# Pantothenate and CoA biosynthesis - Pontivivens ytuae
KEGG pathway poz00770
Organism: Pontivivens ytuae (Prokaryotes > Bacteria > Alphaproteobacteria > Pontivivens)
The steps and any description are KEGG's general ones. This genome's genes are matched to them by orthology.
Class: Metabolism > Metabolism of cofactors and vitamins

Coenzyme A biosynthesis, pantothenate => CoA (module M00120, complete in this genome):
(1) Pantothenate => D-4'-Phosphopantothenate. ATP + Pantothenate <=> ADP + D-4'-Phosphopantothenate (R03018, EC 2.7.1.33). Catalysed by type III pantothenate kinase: I0K15_02705.
(2) D-4'-Phosphopantothenate => (R)-4'-Phosphopantothenoyl-L-cysteine. CTP + D-4'-Phosphopantothenate + L-Cysteine <=> CMP + Diphosphate + (R)-4'-Phosphopantothenoyl-L-cysteine (R04231, EC 6.3.2.5). Catalysed by phosphopantothenoylcysteine decarboxylase / phosphopantothenate---cysteine ligase: coaBC (I0K15_05390).
(3) (R)-4'-Phosphopantothenoyl-L-cysteine => Pantetheine 4'-phosphate. (R)-4'-Phosphopantothenoyl-L-cysteine <=> Pantetheine 4'-phosphate + CO2 (R03269, EC 4.1.1.36). Catalysed by phosphopantothenoylcysteine decarboxylase / phosphopantothenate---cysteine ligase: coaBC.
(4) Pantetheine 4'-phosphate <=> Dephospho-CoA. ATP + Pantetheine 4'-phosphate <=> Diphosphate + Dephospho-CoA (R03035, EC 2.7.7.3). Catalysed by pantetheine-phosphate adenylyltransferase: coaD (I0K15_17350).
(5) Dephospho-CoA => CoA. ATP + Dephospho-CoA <=> ADP + CoA (R00130, EC 2.7.1.24). Catalysed by dephospho-CoA kinase: I0K15_09275.

Pyrimidine degradation, uracil => beta-alanine, thymine => 3-aminoisobutanoate (module M00046, complete in this genome):
(1) Uracil <=> 5,6-Dihydrouracil. 5,6-Dihydrouracil + NAD+ <=> Uracil + NADH + H+ (R00977, EC 1.3.1.1). Catalysed by dihydropyrimidine dehydrogenase (NAD+) subunit PreT: I0K15_11170; dihydropyrimidine dehydrogenase (NAD+) subunit PreA: preA (I0K15_11165).
(2) 5,6-Dihydrouracil => 3-Ureidopropionate. 5,6-Dihydrouracil + H2O <=> 3-Ureidopropionate (R02269, EC 3.5.2.2). Catalysed by dihydropyrimidinase: hydA (I0K15_11135).
(3) 3-Ureidopropionate => beta-Alanine. 3-Ureidopropionate + H2O <=> beta-Alanine + CO2 + Ammonia (R00905, EC 3.5.1.6). Catalysed by beta-ureidopropionase / N-carbamoyl-L-amino-acid hydrolase: I0K15_11140.
(4) New starting compound: Thymine => (R)-5,6-Dihydrothymine. (R)-5,6-Dihydrothymine + NAD+ <=> Thymine + NADH + H+ (R11026, EC 1.3.1.1). Catalysed by dihydropyrimidine dehydrogenase (NAD+) subunit PreT: I0K15_11170; dihydropyrimidine dehydrogenase (NAD+) subunit PreA: preA.
(5) (R)-5,6-Dihydrothymine => (R)-3-Ureidoisobutyrate. (R)-5,6-Dihydrothymine + H2O <=> (R)-3-Ureidoisobutyrate (R03055, EC 3.5.2.2). Catalysed by dihydropyrimidinase: hydA.
(6) (R)-3-Ureidoisobutyrate => (R)-3-Amino-2-methylpropanoate. (R)-3-Ureidoisobutyrate + H2O <=> (R)-3-Amino-2-methylpropanoate + CO2 + Ammonia (R04666, EC 3.5.1.6). Catalysed by beta-ureidopropionase / N-carbamoyl-L-amino-acid hydrolase: I0K15_11140.

Pantothenate biosynthesis, valine/L-aspartate => pantothenate (module M00119, partly present):
(1) L-Valine <=> 3-Methyl-2-oxobutanoic acid. L-Valine + 2-Oxoglutarate <=> 3-Methyl-2-oxobutanoic acid + L-Glutamate (R01214, EC 2.6.1.42). Catalysed by branched-chain amino acid aminotransferase: I0K15_07205, I0K15_12105, I0K15_13805.
(2) 3-Methyl-2-oxobutanoic acid => 2-Dehydropantoate. 5,10-Methylenetetrahydrofolate + 3-Methyl-2-oxobutanoic acid + H2O <=> Tetrahydrofolate + 2-Dehydropantoate (R01226, EC 2.1.2.11). Catalysed by 3-methyl-2-oxobutanoate hydroxymethyltransferase: panB (I0K15_17525).
(3) 2-Dehydropantoate <=> (R)-Pantoate. (R)-Pantoate + NADP+ <=> 2-Dehydropantoate + NADPH + H+ (R02472, EC 1.1.1.169). Catalysed by 2-dehydropantoate 2-reductase: I0K15_12085.
(4) New starting compound: L-Aspartate => beta-Alanine. Reaction R00489. No gene is listed for this step.
(5) (R)-Pantoate + beta-Alanine => Pantothenate. ATP + (R)-Pantoate + beta-Alanine <=> AMP + Diphosphate + Pantothenate (R02473, EC 6.3.2.1). Catalysed by pantoate--beta-alanine ligase: I0K15_17530.

Further reactions:
- 3-Aminopropanal => beta-Alanine. 3-Aminopropanal + NAD+ + H2O <=> beta-Alanine + NADH + H+ (R00904, EC 1.2.1.3). Catalysed by aldehyde dehydrogenase (NAD+): I0K15_10980.
- Pantetheine 4'-phosphate <=> Dephospho-CoA. Dephospho-CoA + H2O <=> Pantetheine 4'-phosphate + AMP (R03036, EC 3.6.1.9). Catalysed by nucleoside triphosphate diphosphatase: mazG (I0K15_18330).
- CoA + Apo-[acyl-carrier protein] => Acyl-carrier protein + Adenosine 3',5'-bisphosphate. CoA + Apo-[acyl-carrier protein] <=> Adenosine 3',5'-bisphosphate + Acyl-carrier protein (R01625, EC 2.7.8.7). Catalysed by holo-[acyl-carrier protein] synthase: I0K15_01190.
- Pyruvate => (S)-2-Acetolactate. (S)-2-Acetolactate + CO2 <=> 2 Pyruvate (R00226, EC 2.2.1.6). Catalysed by acetolactate synthase I/II/III large subunit: I0K15_01405, I0K15_03795, I0K15_14360, I0K15_16410, I0K15_18905; acetolactate synthase I/III small subunit: ilvN (I0K15_18890).
- (S)-2-Acetolactate => (R)-2,3-Dihydroxy-3-methylbutanoate. (R)-2,3-Dihydroxy-3-methylbutanoate + NADP+ <=> (S)-2-Acetolactate + NADPH + H+ (R04439, EC 1.1.1.86). Catalysed by ketol-acid reductoisomerase: ilvC (I0K15_18870).
- (R)-2,3-Dihydroxy-3-methylbutanoate => 3-Methyl-2-oxobutanoic acid. (R)-2,3-Dihydroxy-3-methylbutanoate <=> 3-Methyl-2-oxobutanoic acid + H2O (R04441, EC 4.2.1.9). Catalysed by dihydroxy-acid dehydratase: ilvD (I0K15_14210).
- Pantetheine => Pantetheine 4'-phosphate. ATP + Pantetheine <=> ADP + Pantetheine 4'-phosphate (R02971, EC 2.7.1.33). Catalysed by type III pantothenate kinase: I0K15_02705.
- N-((R)-Pantothenoyl)-L-cysteine => (R)-4'-Phosphopantothenoyl-L-cysteine. ATP + N-((R)-Pantothenoyl)-L-cysteine <=> ADP + (R)-4'-Phosphopantothenoyl-L-cysteine (R04391, EC 2.7.1.33). Catalysed by type III pantothenate kinase: I0K15_02705.

Modules complete in this genome:
- Valine/isoleucine biosynthesis, pyruvate => valine / 2-oxobutanoate => isoleucine (M00019)
- Pyrimidine degradation, uracil => beta-alanine, thymine => 3-aminoisobutanoate (M00046)
- Coenzyme A biosynthesis, pantothenate => CoA (M00120)
